Organism: Aureimonas ureilytica. Proteins placed by automatic annotation (unreviewed entries).

Member: anhydro-N-acetylmuramic acid kinase (EC 2.7.1.170). Genes: anmK (NS365_13205, A0A175RME6)
  1,6-anhydro-N-acetyl-beta-muramate + ATP + H2O = N-acetyl-D-muramate 6-phosphate + ADP + H(+) [RHEA:24952]

Pathway: 1,6-anhydro-N-acetylmuramate degradation (amino-sugar metabolism) in Aureimonas ureilytica.
